Homologous recombination - Oenococcus alcoholitolerans
KEGG pathway oao03440
Organism: Oenococcus alcoholitolerans (Prokaryotes > Bacteria > Bacilli > Oenococcus)
Genes are placed on KEGG's reference pathway by orthology. The organism may not use every step.
Only part of this genome's gene assignments is listed here.
Class: Genetic Information Processing > Replication and repair

Homologous recombination (HR) is essential for the accurate repair of DNA double-strand breaks (DSBs), potentially lethal lesions. HR takes place in the late S-G2 phase of the cell cycle and involves the generation of a single-stranded region of DNA, followed by strand invasion, formation of a Holliday junction, DNA synthesis using the intact strand as a template, branch migration and resolution. It is investigated that RecA/Rad51 family proteins play a central role. The breast cancer susceptibility protein Brca2 and the RecQ helicase BLM (Bloom syndrome mutated) are tumor suppressors that maintain genome integrity, at least in part, through HR.

Genes:
- recA (ACKP2L_06425): recombination protein RecA [K03553]
- recG (ACKP2L_02165): ATP-dependent DNA helicase RecG [K03655; EC 5.6.2.4]
